Organism: Fundicoccus ignavus. Proteins placed by automatic annotation (unreviewed entries).

Sub-pathway: L-arginine from L-ornithine and carbamoyl phosphate
Step 2 of 3: argininosuccinate synthase (EC 6.3.4.5). Genes: argG (GIY09_05115, A0A6I2GDB3)
  L-citrulline + L-aspartate + ATP = 2-(N(omega)-L-arginino)succinate + AMP + diphosphate + H(+) [RHEA:10932]
Step 3 of 3: argininosuccinate lyase (EC 4.3.2.1). Genes: argH (GIY09_05110, A0A6I2GP12)
  2-(N(omega)-L-arginino)succinate = fumarate + L-arginine [RHEA:24020]

Sub-pathway: N(2)-acetyl-L-ornithine from L-glutamate
Step 1 of 4: amino-acid N-acetyltransferase (EC 2.3.1.1); glutamate N-acetyltransferase (EC 2.3.1.35). Genes: argJ (GIY09_02470, A0A6I2GG21)
  L-glutamate + acetyl-CoA = N-acetyl-L-glutamate + CoA + H(+) [RHEA:24292]
  N(2)-acetyl-L-ornithine + L-glutamate = N-acetyl-L-glutamate + L-ornithine [RHEA:15349]
Step 2 of 4: acetylglutamate kinase (EC 2.7.2.8). Genes: argB (GIY09_02480, A0A6I2GDR5)
  N-acetyl-L-glutamate + ATP = N-acetyl-L-glutamyl 5-phosphate + ADP [RHEA:14629]
Step 3 of 4: N-acetyl-gamma-glutamyl-phosphate reductase (EC 1.2.1.38). Genes: argC (GIY09_02475, A0A6I2GWP6)
  N-acetyl-L-glutamate 5-semialdehyde + phosphate + NADP(+) = N-acetyl-L-glutamyl 5-phosphate + NADPH + H(+) [RHEA:21588]
Step 4 of 4: acetylornithine transaminase (EC 2.6.1.11). Genes: argD (GIY09_02465, A0A6I2GGW0)
  N(2)-acetyl-L-ornithine + 2-oxoglutarate = N-acetyl-L-glutamate 5-semialdehyde + L-glutamate [RHEA:18049]

Pathway: L-arginine biosynthesis (amino-acid biosynthesis) in Fundicoccus ignavus.
